Organism: Petunia axillaris
Source: MapMan bin assignment (PLAZA 5.0)

Genes assigned to this bin (3):
- Peaxi162Scf00005g04212
- Peaxi162Scf01092g00113
- Peaxi162Scf00049g02222

MapMan bin: Cell cycle organisation > organellar DNA replication > single-stranded DNA (ssDNA) maintenance > ssDNA-binding protein (OSB)
Identifier: 13.5.5.2
Parent bin: Cell cycle organisation > organellar DNA replication > single-stranded DNA (ssDNA) maintenance
